Carbohydrate-active enzymes of one genome, by CAZy family (locus or protein name [GenBank protein]).
Glycoside Hydrolases (GH) in 2 proteins; GlycosylTransferases (GT) in 1 proteins

GH33
  HFMG08NCA_4259 [AFP81436.1]
GH65
  HFMG08NCA_2618 (fragment) [AFP81612.1]
GT2
  HFMG08NCA_4329 [AFP81447.1]

This is Mycoplasmoides gallisepticum NC08_2008.031-4-3P.